Butanoate metabolism - Burkholderia thailandensis E254
KEGG pathway bthe00650
Organism: Burkholderia thailandensis E254 (Prokaryotes > Bacteria > Betaproteobacteria > Burkholderia)
Derived from the reference map by orthology, which does not show that the pathway is active here.
Class: Metabolism > Carbohydrate metabolism

Ketone body biosynthesis, acetyl-CoA => acetoacetate/3-hydroxybutyrate/acetone (module M00088, partly present):
(1) Acetyl-CoA <=> Acetoacetyl-CoA. 2 Acetyl-CoA <=> CoA + Acetoacetyl-CoA (R00238, EC 2.3.1.16, 2.3.1.9). Catalysed by acetyl-CoA C-acetyltransferase: BTN_1085, BTN_1357, BTN_2830, BTN_2835, BTN_2943.
(2) Acetoacetyl-CoA + Acetyl-CoA => (S)-3-Hydroxy-3-methylglutaryl-CoA. Reaction R01978. No gene is listed for this step.
(3) (S)-3-Hydroxy-3-methylglutaryl-CoA => Acetoacetate + Acetyl-CoA. (S)-3-Hydroxy-3-methylglutaryl-CoA <=> Acetyl-CoA + Acetoacetate (R01360, EC 4.1.3.4). Catalysed by hydroxymethylglutaryl-CoA lyase: BTN_1326.
(4) Acetoacetate <=> (R)-3-Hydroxybutanoate. (R)-3-Hydroxybutanoate + NAD+ <=> Acetoacetate + NADH + H+ (R01361, EC 1.1.1.30). Catalysed by 3-hydroxybutyrate dehydrogenase: BTN_4441, BTN_4802.
(5) From the product of step 3: Acetoacetate => Acetone. Acetoacetate <=> Acetone + CO2 (R01366, EC 4.1.1.4). Catalysed by acetoacetate decarboxylase: BTN_4803.

GABA (gamma-Aminobutyrate) shunt (module M00027, partly present):
(1) L-Glutamate => 4-Aminobutanoate. Reaction R00261. No gene is listed for this step.
(2) 4-Aminobutanoate <=> Succinate semialdehyde. 4-Aminobutanoate + 2-Oxoglutarate <=> Succinate semialdehyde + L-Glutamate (R01648, EC 2.6.1.19). Catalysed by 4-aminobutyrate aminotransferase: gabT (BTN_4525).
(3) Succinate semialdehyde => Succinate. Succinate semialdehyde + NAD+ + H2O <=> Succinate + NADH + H+ (R00713, EC 1.2.1.16). Catalysed by succinate-semialdehyde dehydrogenase / glutarate-semialdehyde dehydrogenase: gabD (BTN_4526). Alternatively: Succinate semialdehyde + NADP+ + H2O <=> Succinate + NADPH + H+ (R00714, EC 1.2.1.16, 1.2.1.79). Catalysed by succinate-semialdehyde dehydrogenase / glutarate-semialdehyde dehydrogenase: gabD.

Further reactions:
* Acetoacetate <=> Acetoacetyl-CoA. Succinyl-CoA + Acetoacetate <=> Succinate + Acetoacetyl-CoA (R00410, EC 2.8.3.5). Catalysed by 3-oxoacid CoA-transferase subunit A: BTN_2491; 3-oxoacid CoA-transferase subunit B: BTN_2492.
* Propan-2-ol <=> Acetone. Propan-2-ol + NAD+ <=> Acetone + NADH + H+ (R10703, EC 1.1.1.-). Catalysed by alcohol dehydrogenase: BTN_3977.
* Succinate <=> Fumarate. Quinone + Succinate <=> Hydroquinone + Fumarate (R02164, EC 1.3.5.1). Catalysed by succinate dehydrogenase flavoprotein subunit: sdhA (BTN_5441); succinate dehydrogenase iron-sulfur subunit: BTN_5147, BTN_5442; succinate dehydrogenase cytochrome b subunit: sdhC (BTN_5439); succinate dehydrogenase membrane anchor subunit: sdhD (BTN_5440).
* (R)-Malate <=> Pyruvate. (R)-Malate + NAD+ <=> Pyruvate + CO2 + NADH + H+ (R00215, EC 1.1.1.83). Catalysed by tartrate dehydrogenase/decarboxylase / D-malate dehydrogenase: BTN_4796.
* Pyruvate => (S)-2-Acetolactate. (S)-2-Acetolactate + CO2 <=> 2 Pyruvate (R00226, EC 2.2.1.6). Catalysed by acetolactate synthase I/II/III large subunit: ilvB (BTN_2057), BTN_3429, BTN_4397, BTN_5277, BTN_935; acetolactate synthase I/III small subunit: ilvN (BTN_2058).
* Butanal => Butanoyl-CoA. Butanal + CoA + NAD+ <=> Butanoyl-CoA + NADH + H+ (R01172, EC 1.2.1.10). Catalysed by acetaldehyde dehydrogenase: BTN_5351.
* Crotonoyl-CoA => Butanoyl-CoA. Butanoyl-CoA + NAD+ <=> Crotonoyl-CoA + NADH + H+ (R01171, EC 1.3.1.44). Catalysed by enoyl-[acyl-carrier protein] reductase / trans-2-enoyl-CoA reductase (NAD+): BTN_2427.
* Crotonoyl-CoA <=> (S)-3-Hydroxybutanoyl-CoA. (S)-3-Hydroxybutanoyl-CoA <=> Crotonoyl-CoA + H2O (R03026, EC 4.2.1.17). Catalysed by enoyl-CoA hydratase: BTN_598; 3-hydroxyacyl-CoA dehydrogenase / enoyl-CoA hydratase / 3-hydroxybutyryl-CoA epimerase: BTN_1086.
* (S)-3-Hydroxybutanoyl-CoA <=> Acetoacetyl-CoA. (S)-3-Hydroxybutanoyl-CoA + NAD+ <=> Acetoacetyl-CoA + NADH + H+ (R01975, EC 1.1.1.35). Catalysed by 3-hydroxyacyl-CoA dehydrogenase / enoyl-CoA hydratase / 3-hydroxybutyryl-CoA epimerase: BTN_1086; 3-hydroxyacyl-CoA dehydrogenase: BTN_1405, BTN_1578, BTN_2945.
* (S)-3-Hydroxybutanoyl-CoA <=> Acetoacetyl-CoA. (S)-3-Hydroxybutanoyl-CoA + NADP+ <=> Acetoacetyl-CoA + NADPH + H+ (R01976, EC 1.1.1.157). Catalysed by 3-hydroxybutyryl-CoA dehydrogenase: BTN_5125.
* (S)-3-Hydroxybutanoyl-CoA <=> (R)-3-Hydroxybutanoyl-CoA (R03276, EC 5.1.2.3). Catalysed by 3-hydroxyacyl-CoA dehydrogenase / enoyl-CoA hydratase / 3-hydroxybutyryl-CoA epimerase: BTN_1086.
* (R)-3-Hydroxybutanoyl-CoA <=> Acetoacetyl-CoA. (R)-3-Hydroxybutanoyl-CoA + NADP+ <=> Acetoacetyl-CoA + NADPH + H+ (R01977, EC 1.1.1.36). Catalysed by acetoacetyl-CoA reductase: phbB-1 (BTN_2834), phbB-1 (BTN_5243).
* (R)-3-Hydroxybutanoyl-CoA <=> Poly-beta-hydroxybutyrate. n (R)-3-Hydroxybutanoyl-CoA <=> Poly-beta-hydroxybutyrate + n CoA (R04254, EC 2.3.1.304). Catalysed by poly[(R)-3-hydroxyalkanoate] polymerase subunit PhaC: phbC (BTN_2836), BTN_5201.
* Poly-beta-hydroxybutyrate <=> (R)-3-((R)-3-Hydroxybutanoyloxy)butanoate. Poly-beta-hydroxybutyrate + H2O <=> Poly[(R)-3-hydroxybutanoate]x + (R)-3-((R)-3-Hydroxybutanoyloxy)butanoate (R05118, EC 3.1.1.75). Catalysed by poly(3-hydroxybutyrate) depolymerase: phaZ (BTN_1982), BTN_2386.
* (R)-3-((R)-3-Hydroxybutanoyloxy)butanoate <=> (R)-3-Hydroxybutanoate. (R)-3-((R)-3-Hydroxybutanoyloxy)butanoate + H2O <=> 2 (R)-3-Hydroxybutanoate (R00048, EC 3.1.1.22). Catalysed by hydroxybutyrate-dimer hydrolase: phaZ2 (BTN_275).
* 4-Hydroxybutanoic acid <=> Succinate semialdehyde. 4-Hydroxybutanoic acid + NAD+ <=> Succinate semialdehyde + NADH + H+ (R01644, EC 1.1.1.61). Catalysed by 4-hydroxybutyrate dehydrogenase: BTN_2444.
* Succinyl-CoA <=> Succinate. Succinyl-CoA + Acetate <=> Acetyl-CoA + Succinate (R10343, EC 2.8.3.18). Catalysed by succinyl-CoA:acetate CoA-transferase: BTN_4310.

Compounds on the reference map, across all species:
Pyruvate; Acetyl-CoA; L-Glutamate; 2-Oxoglutarate; Succinate; Succinyl-CoA; Fumarate; Methanol; Butanoyl-CoA; Acetoacetate; Acetone; Succinate semialdehyde; Butanoic acid; Acetoacetyl-CoA; 4-Aminobutanoate; (S)-3-Hydroxy-3-methylglutaryl-CoA; (R)-Malate; Diacetyl; (R)-Acetoin; Crotonoyl-CoA; 4-Hydroxybutanoic acid; (R)-3-Hydroxybutanoate; (S)-3-Hydroxybutanoyl-CoA; Maleic acid; Butanal; (S)-Acetoin; Propan-2-ol; Vinylacetyl-CoA; Glutaconyl-1-CoA; Butanoylphosphate; 2-Hydroxyglutarate; (R,R)-Butane-2,3-diol; (S,S)-Butane-2,3-diol; 2-Hydroxyglutaryl-CoA; (R)-3-Hydroxybutanoyl-CoA; (R)-3-((R)-3-Hydroxybutanoyloxy)butanoate; (S)-2-Acetolactate; 1-Butanol; Poly-beta-hydroxybutyrate; 3-Butynoate; 3-Butyn-1-al; 3-Butyn-1-ol; 4-Hydroxybutyryl-CoA; Methyl acetate; meso-2,3-Butanediol; Propane; Butane

Related pathways:
* Glycolysis / Gluconeogenesis; Citrate cycle (TCA cycle); Alanine, aspartate and glutamate metabolism; Arginine and proline metabolism; Pyruvate metabolism; Vitamin B6 metabolism
